Lelliottia_amnigena_S34_bc34_testmultiplegenomes (TheMEMOLab/SalmonMicrobialGenomeAtlas_SMGA): ROS detoxification
Organism: Lelliottia amnigena
3 reactions and 10 genes.

- 2 H+ + 2 superoxide → Hydrogen peroxide + O2 in the cytosol. Superoxide Dismutase (EC 1.15.1.1), encoded by Lelliottia_amnigena_S34_bc34__testmultiplegenomes.RAST.CDS.4710 or (Lelliottia_amnigena_S34_bc34__testmultiplegenomes.RAST.CDS.1144 or Lelliottia_amnigena_S34_bc34__testmultiplegenomes.RAST.CDS.1143) or (Lelliottia_amnigena_S34_bc34__testmultiplegenomes.RAST.CDS.1126 or Lelliottia_amnigena_S34_bc34__testmultiplegenomes.RAST.CDS.1127).
- Hydrogen peroxide + Reduced thioredoxin → 2 H2O + Oxidized thioredoxin in the cytosol. hydrogen peroxide reductase (thioredoxin) (EC 1.11.1.15, 1.11.1.16), encoded by Lelliottia_amnigena_S34_bc34__testmultiplegenomes.RAST.CDS.3134.
- 2 Hydrogen peroxide → 2 H2O + O2 in the cytosol. Hydrogen-Peroxide:Hydrogen-Peroxide Oxidoreductase Ec:1.11.1.6, encoded by Lelliottia_amnigena_S34_bc34__testmultiplegenomes.RAST.CDS.4668 or (Lelliottia_amnigena_S34_bc34__testmultiplegenomes.RAST.CDS.990 or Lelliottia_amnigena_S34_bc34__testmultiplegenomes.RAST.CDS.991 or Lelliottia_amnigena_S34_bc34__testmultiplegenomes.RAST.CDS.989).

Genes: Lelliottia_amnigena_S34_bc34__testmultiplegenomes.RAST.CDS.4710, Lelliottia_amnigena_S34_bc34__testmultiplegenomes.RAST.CDS.1144, Lelliottia_amnigena_S34_bc34__testmultiplegenomes.RAST.CDS.1143, Lelliottia_amnigena_S34_bc34__testmultiplegenomes.RAST.CDS.1126, Lelliottia_amnigena_S34_bc34__testmultiplegenomes.RAST.CDS.1127, Lelliottia_amnigena_S34_bc34__testmultiplegenomes.RAST.CDS.3134, Lelliottia_amnigena_S34_bc34__testmultiplegenomes.RAST.CDS.4668, Lelliottia_amnigena_S34_bc34__testmultiplegenomes.RAST.CDS.990, Lelliottia_amnigena_S34_bc34__testmultiplegenomes.RAST.CDS.991, Lelliottia_amnigena_S34_bc34__testmultiplegenomes.RAST.CDS.989